Pathway: Protein export - Micrococcus luteus
KEGG pathway mlu03060
Organism: Micrococcus luteus (Prokaryotes > Bacteria > Actinomycetota > Micrococcus)
The steps and any description are KEGG's general ones. This genome's genes are matched to them by orthology.
Class: Genetic Information Processing > Folding, sorting and degradation

Genes
  Mlut_16970: protein translocase subunit secY/sec61 alpha [K03076]
  Mlut_17310: protein translocase subunit secE/sec61 gamma [K03073]
  Mlut_11380: protein translocase subunit secG [K03075]
  Mlut_12860: protein-export membrane protein SecD [K03072]
  Mlut_12850: protein translocase subunit secF [K03074]
  Mlut_12870: preprotein translocase, YajC subunit [K03210]
  Mlut_23450: preprotein translocase subunit YidC [K03217]
  Mlut_14700: protein translocase subunit secA [K03070; EC 7.4.2.8]
  Mlut_09140: signal recognition particle subunit FFH/SRP54 (srp54) [K03106; EC 3.6.5.4]
  Mlut_02680: Bacterial signal recognition particle RNA [K01983]
  Mlut_09120: signal recognition particle-docking protein FtsY [K03110]
  Mlut_11960: twin arginine-targeting protein translocase, TatA/E family [K03116]
  Mlut_15360: twin arginine-targeting protein translocase TatB [K03117]
  Mlut_11970: Sec-independent protein translocase TatC [K03118]
  Mlut_05490: signal peptidase I [K03100; EC 3.4.21.89]
  Mlut_09200: signal peptidase I [K03100; EC 3.4.21.89]
  Mlut_09210: signal peptidase I [K03100; EC 3.4.21.89]
  Mlut_13510: signal peptidase II [K03101; EC 3.4.23.36]
